Target: Taf11
Organism: Mus musculus (translated from human by orthology)
Evidence: text mining, prediction, high-throughput screens or automatic expansion of pathway diagrams; not curated as such by hand
Identifier: Q99JX1
Protein name: Transcription initiation factor TFIID subunit 11

Text-mined or predicted regulation:
Foxo1 (Forkhead box protein O1) induces transcription of Taf11 [TFactS, DoRothEA confidence D; PMID 18301748]
Tbp (TATA-box-binding protein) induces transcription of Taf11 [ExTRI; PMID 9108034]
Transcription factors without a cited paper, each regulates transcription of Taf11: E2f1, E2f2 [RegNetwork, TRED, DoRothEA confidence D]; Ets1, Gata3 [PAZAR, DoRothEA confidence D]; Jund [ENCODE-proximal]